# Gαq (Guanine nucleotide-binding protein G(q) subunit alpha, Gnaq, UniProt Q6PFF5)

Organism: Mus musculus

## Function
Guanine nucleotide-binding proteins (G proteins) are involved as modulators or transducers in various transmembrane signaling systems. Regulates B-cell selection and survival and is required to prevent B-cell-dependent autoimmunity. Regulates chemotaxis of BM-derived neutrophils and dendritic cells (in vitro).

## Reactions it takes part in
[Histamine H1 receptor:Gαq:Guanosine diphosphate:Gβγ] => [Guanosine triphosphate:Gαq] + [Histamine:Histamine H1 receptor] + Gβγ

## Regulation
Histamine activates (+) [Histamine H1 receptor:Gαq:Guanosine diphosphate:Gβγ]
[Guanosine triphosphate:Gαq] activates (+) Phospholipase C, beta 1
[Muscarinic acetylcholine receptor M1:5-hydroxytryptamine receptor 2C:Gαq:Guanine nucleotide-binding protein G(I)/G(S)/G(T) subunit beta-1:Guanine nucleotide-binding protein G(T) subunit gamma-T1:Tubby protein homolog] activates (+) [Gαq:1-phosphatidylinositol 4,5-bisphosphate phosphodiesterase beta1:Tubby protein homolog:PIP2 [3H]]
[Gαq:1-phosphatidylinositol 4,5-bisphosphate phosphodiesterase beta1:Tubby protein homolog:PIP2 [3H]] activates (+) Tubby protein homolog
[Gαq:1-phosphatidylinositol 4,5-bisphosphate phosphodiesterase beta1:Tubby protein homolog:PIP2 [3H]] activates (+) Inositol 1,4,5-trisphosphate